Organism: Pullulanibacillus pueri. Proteins placed by automatic annotation (unreviewed entries).

Sub-pathway: (S)-lactate from pyruvate
Step 1 of 1: L-lactate dehydrogenase (EC 1.1.1.27). Genes: ldh2 (GCM10007096_16060, A0A8J2ZVU4)
  (S)-lactate + NAD(+) = pyruvate + NADH + H(+) [RHEA:23444]

Pathway: pyruvate fermentation to lactate (fermentation) in Pullulanibacillus pueri.
